Glutathione metabolism in Mucilaginibacter auburnensis

Class: Sulfur metabolism. Proteins placed by automatic annotation (unreviewed entries).

Member: glutathione gamma-glutamate hydrolase (EC 3.4.19.13); gamma-glutamyltransferase (EC 2.3.2.2). Genes: CLV57_1462 (A0A2H9VUH0)
  an S-substituted glutathione + H2O = an S-substituted L-cysteinylglycine + L-glutamate [RHEA:59468]
  an N-terminal (5-L-glutamyl)-[peptide] + an alpha-amino acid = 5-L-glutamyl amino acid + an N-terminal L-alpha-aminoacyl-[peptide] [RHEA:23904]
  glutathione + H2O = L-cysteinylglycine + L-glutamate [RHEA:28807]
